Multi-process regulation > calcium-dependent signalling > SnRK2-interacting calcium sensor activities > SCS-clade calcium sensor
Lactuca sativa, MapMan bin assignment (PLAZA 5.0)

Identifier: 27.7.3.1
Parent bin: Multi-process regulation > calcium-dependent signalling > SnRK2-interacting calcium sensor activities

Genes assigned to this bin (1):
- Lsat_1_v5_gn_8_126780
